Organism: Ostreococcus lucimarinus
Source: MapMan bin assignment (Mercator4 X4, Ensembl Plants 39)

Genes assigned to this bin (1):
- OSTLU_41449 (hypothetical protein)

MapMan bin: Protein degradation > 26S proteasome > 20S core protease > alpha-type subunits > alpha type-1 component
Identifier: 19.2.1.1.1
Parent bin: Protein degradation > 26S proteasome > 20S core protease > alpha-type subunits
